# Protein degradation > peptide tagging > Related-to-Ubiquitin (RUB/NEDD8)-anchor modification (neddylation) > RUB activating E1 complex > small component (AXR1/AXL)

Organism: Chondrus crispus
Source: MapMan bin assignment (Mercator4 X4, Ensembl Plants 39)

Genes assigned to this bin (1):
- CHC_T00000795001 (hypothetical protein)

Identifier: 19.4.3.3.2
Parent bin: Protein degradation > peptide tagging > Related-to-Ubiquitin (RUB/NEDD8)-anchor modification (neddylation) > RUB activating E1 complex
